Organism: Acer truncatum
Source: MapMan bin assignment (PLAZA 5.0)

Cleavage factor (1):
Atru.chr5.2579

Processing endonuclease (1):
Atru.chr9.2220

MapMan bin: Protein biosynthesis > ribosome biogenesis > rRNA biosynthesis > ITS1 rRNA removal
Identifier: 17.1.1.8
Parent bin: Protein biosynthesis > ribosome biogenesis > rRNA biosynthesis
Child terms with annotated genes: Protein biosynthesis > ribosome biogenesis > rRNA biosynthesis > ITS1 rRNA removal > pre-rRNA cleavage factor (SLX9) (1); Protein biosynthesis > ribosome biogenesis > rRNA biosynthesis > ITS1 rRNA removal > pre-rRNA processing endonuclease (NOB1) (1)
